Organism: Digitaria exilis
Source: MapMan bin assignment (PLAZA 5.0)

Shared ATPase component (2):
Dexi5A01G0015770, Dexi5B01G0015950

Complex (7):
Dexi2A01G0035940, Dexi8A01G0002880, Dexi2B01G0034620, Dexi3B01G0002840, Dexi2A01G0024560, Dexi2B01G0023260, Dexi8B01G0002550

Complex (13):
Dexi2B01G0020970, Dexi2B01G0017260, Dexi3A01G0016500, Dexi6A01G0019190, Dexi2A01G0018340, Dexi6A01G0015200, Dexi2A01G0022460, Dexi5A01G0022880, Dexi3B01G0016810, Dexi5B01G0023140, Dexi8A01G0009810, Dexi6B01G0018210, Dexi8B01G0008780

Complex (12):
Dexi1A01G0017100, Dexi1B01G0015960, Dexi2A01G0006190, Dexi2B01G0005720, Dexi5A01G0004100, Dexi5B01G0004180, Dexi6A01G0005530, Dexi6B01G0005120, Dexi7A01G0007090, Dexi7B01G0008030, Dexi9A01G0004730, Dexi9B01G0004490

MapMan bin: Chromatin organisation > nucleosome remodeling > ISWI chromatin remodeling complexes
Identifier: 12.4.2
Parent bin: Chromatin organisation > nucleosome remodeling
Child terms with annotated genes: Chromatin organisation > nucleosome remodeling > ISWI chromatin remodeling complexes > shared ATPase component (CHR11/CHR17) (2); Chromatin organisation > nucleosome remodeling > ISWI chromatin remodeling complexes > ISWI-CDM complex (7); Chromatin organisation > nucleosome remodeling > ISWI chromatin remodeling complexes > ISWI-CRA complex (13); Chromatin organisation > nucleosome remodeling > ISWI chromatin remodeling complexes > ISWI-CDD complex (12)
